Protein sumoylation in Microthyrium microscopicum

Class: Protein modification. Proteins placed by automatic annotation (unreviewed entries).

Other members. Genes: BT63DRAFT_416679 (A0A6A6U3N9), BT63DRAFT_426870 (A0A6A6U785), BT63DRAFT_233432 (A0A6A6UDP0)
